Organism: Candidatus Afipia apatlaquensis. Proteins placed by automatic annotation (unreviewed entries).

Member: diacylglycerol O-acyltransferase (EC 2.3.1.20). Genes: G4V63_09420 (A0A7C9REE6), G4V63_21740 (A0A7C9VPV4)
  an acyl-CoA + a 1,2-diacyl-sn-glycerol = a triacyl-sn-glycerol + CoA [RHEA:10868]

Pathway: triacylglycerol biosynthesis (glycerolipid metabolism) in Candidatus Afipia apatlaquensis.
